L-isoleucine biosynthesis in Marisediminitalea lipolytica

Class: Amino-acid biosynthesis. Proteins placed by automatic annotation (unreviewed entries).

Sub-pathway: 2-oxobutanoate from L-threonine
Step 1 of 1: threonine ammonia-lyase (EC 4.3.1.19). Genes: ilvA (BFC17_01515, A0A1E8FBJ2)
  L-threonine = 2-oxobutanoate + NH4(+) [RHEA:22108]

Sub-pathway: L-isoleucine from 2-oxobutanoate
Step 1 of 4: acetolactate synthase (EC 2.2.1.6). Genes: BFC17_03180 (A0A1E8FBH2), BFC17_03185 (A0A1E8FCE0)
  2 pyruvate + H(+) = (2S)-2-acetolactate + CO2 [RHEA:25249]
Step 2 of 4: ketol-acid reductoisomerase (NADP(+)) (EC 1.1.1.86); ketol-acid reductoisomerase [NAD(P)(+)] (EC 1.1.1.383). Genes: ilvC (BFC17_01490, A0A1E8FCE1)
  (2R)-2,3-dihydroxy-3-methylbutanoate + NADP(+) = (2S)-2-acetolactate + NADPH + H(+) [RHEA:22068]
  (2R,3R)-2,3-dihydroxy-3-methylpentanoate + NADP(+) = (S)-2-ethyl-2-hydroxy-3-oxobutanoate + NADPH + H(+) [RHEA:13493]
Step 3 of 4: dihydroxy-acid dehydratase (EC 4.2.1.9). Genes: ilvD (BFC17_01510, A0A1E8FAL7)
  (2R)-2,3-dihydroxy-3-methylbutanoate = 3-methyl-2-oxobutanoate + H2O [RHEA:24809]
  (2R,3R)-2,3-dihydroxy-3-methylpentanoate = (S)-3-methyl-2-oxopentanoate + H2O [RHEA:27694]
Step 4 of 4: branched-chain-amino-acid transaminase (EC 2.6.1.42). Genes: ilvE (BFC17_01505, A0A1E8FB19)
  L-isoleucine + 2-oxoglutarate = (S)-3-methyl-2-oxopentanoate + L-glutamate [RHEA:24801]
  L-valine + 2-oxoglutarate = 3-methyl-2-oxobutanoate + L-glutamate [RHEA:24813]
  L-leucine + 2-oxoglutarate = 4-methyl-2-oxopentanoate + L-glutamate [RHEA:18321]
